Pathway: Cyanoamino acid metabolism - Luteolibacter luteus
KEGG pathway luo00460
Organism: Luteolibacter luteus (Prokaryotes > Bacteria > Verrucomicrobiota > Luteolibacter)
The steps and any description are KEGG's general ones. This genome's genes are matched to them by orthology.
Class: Metabolism > Metabolism of other amino acids

## Reactions
  L-Asparagine => L-Aspartate. L-Asparagine + H2O <=> L-Aspartate + Ammonia (R00485, EC 3.5.1.1). Catalysed by L-asparaginase: HHL09_11680.
  Glycine <=> L-Serine. 5,10-Methylenetetrahydrofolate + Glycine + H2O <=> Tetrahydrofolate + L-Serine (R00945, EC 2.1.2.1). Catalysed by glycine hydroxymethyltransferase: HHL09_24735, rpiB (HHL09_17275).
